Organism: Canis lupus familiaris

Ligands in cell-cell communication lists:
1. EPHA4: listed by ConnectomeDB2025; inferred from the human pair; PMID 22568954
2. EPHB1: listed by ConnectomeDB2025; inferred from the human pair; PMID 15777695, 22568954
3. EPHB2: listed by ConnectomeDB2025; inferred from the human pair; PMID 22568954
4. EPHB3: listed by ConnectomeDB2025; inferred from the human pair; PMID 22568954, 38426726
5. EPHB4: listed by ConnectomeDB2025; inferred from the human pair; PMID 22568954, 24348920
6. EPHB6: listed by ConnectomeDB2025; inferred from the human pair; PMID 22568954

Receptor: EFNB2